Valine, leucine, and isoleucine metabolism in Bacillus megaterium SF185
Subsystem of AGORA2 Bacillus megaterium SF185, a genome-scale metabolic model of Bacillus megaterium SF185, version 2.01. It holds 39 reactions and 44 genes.

1. (R)-2,3-Dihydroxy-3-methylpentanoate:NADP+ oxidoreductase, EC 1.1.1.86
   (R)-2,3-Dihydroxy-3-methylpentanoate + Nicotinamide adenine dinucleotide phosphate <=> (R)-3-Hydroxy-3-methyl-2-oxopentanoate + proton + Nicotinamide adenine dinucleotide phosphate - reduced  (cytosol)
   Genes: Bacillus_megaterium_SF185__.RAST.CDS.5265
   MetaNetX MNXR83171

2. (S)-2-Aceto-2-hydroxybutanoate isomerase, EC 1.1.1.86, 5.4.99.3
   (S)-2-Aceto-2-hydroxybutanoate <=> (R)-3-Hydroxy-3-methyl-2-oxopentanoate  (cytosol)
   Genes: Bacillus_megaterium_SF185__.RAST.CDS.5265
   MetaNetX MNXR76597

3. (S)-2-methylbutanoyl-CoA:enzyme N6-(dihydrolipoyl)lysine S-(2-methylbutanoyl)transferase, EC 2.3.1.168
   2-methylbutanoyl-CoA(4-) + dihydrolipoamide <=> S-(2-Methylbutanoyl)-dihydrolipoamide + Coenzyme A  (cytosol)
   Genes: Bacillus_megaterium_SF185__.RAST.CDS.4997
   MetaNetX MNXR80058

4. 3-methylbutanoyl-CoA:enzyme N6-(dihydrolipoyl)lysine, EC 2.3.1.168
   dihydrolipoamide + Isovaleryl-CoA <=> S-(2-Methylbutanoyl)-dihydrolipoamide + Coenzyme A  (cytosol)
   Genes: Bacillus_megaterium_SF185__.RAST.CDS.4997
   MetaNetX MNXR80105

5. LPAMMBT2, EC 1.2.4.4
   2-Methyl-1-hydroxybutyl-TPP + lipoamide <=> S-(2-Methylbutanoyl)-dihydrolipoamide + Thiamine diphosphate  (cytosol)
   Genes: Bacillus_megaterium_SF185__.RAST.CDS.4999 and Bacillus_megaterium_SF185__.RAST.CDS.4998
   MetaNetX MNXR80309

6. Branched-chain alpha-keto acid dehydrogenase, E1 component, beta subunit (EC 1.2.4.4)
   3-methyl-2-oxobutanoate + proton + Thiamine diphosphate => 2-Methyl-1-hydroxypropyl-TPP + Carbon dioxide  (cytosol)
   Genes: Bacillus_megaterium_SF185__.RAST.CDS.4999 and Bacillus_megaterium_SF185__.RAST.CDS.4998
   MetaNetX MNXR75110

7. LPAMMPT, EC 1.2.4.4
   2-Methyl-1-hydroxypropyl-TPP + lipoamide <=> S-(2-Methylpropanoyl)-dihydrolipoamide + Thiamine diphosphate  (cytosol)
   Genes: Bacillus_megaterium_SF185__.RAST.CDS.4999 and Bacillus_megaterium_SF185__.RAST.CDS.4998
   MetaNetX MNXR80306

8. 2-methylpropanoyl-coa[c]:enzyme N6-(dihydrolipoyl)lysine, EC 2.3.1.168
   dihydrolipoamide + isobutyryl-CoA(4-) <=> S-(2-Methylpropanoyl)-dihydrolipoamide + Coenzyme A  (cytosol)
   Genes: Bacillus_megaterium_SF185__.RAST.CDS.4997
   MetaNetX MNXR79575

9. 3 methyl 2 oxopentanoate decarboxylase, EC 1.2.4.4
   3-methyl-2-oxopentanoate + proton + Thiamine diphosphate => 2-Methyl-1-hydroxybutyl-TPP + Carbon dioxide  (cytosol)
   Genes: Bacillus_megaterium_SF185__.RAST.CDS.4999 and Bacillus_megaterium_SF185__.RAST.CDS.4998
   MetaNetX MNXR80308

10. 4-methyl-2-oxopentanoate decarboxylase, EC 1.2.4.4
   4-methyl-2-oxopentanoate + proton + Thiamine diphosphate => 3-Methyl-1-hydroxybutyl-TPP + Carbon dioxide  (cytosol)
   Genes: Bacillus_megaterium_SF185__.RAST.CDS.4999 and Bacillus_megaterium_SF185__.RAST.CDS.4998
   MetaNetX MNXR75112

11. LPAMMBT, EC 1.2.4.4
   3-Methyl-1-hydroxybutyl-TPP + lipoamide <=> S-(3-Methylbutanoyl)-dihydrolipoamide + Thiamine diphosphate  (cytosol)
   Genes: Bacillus_megaterium_SF185__.RAST.CDS.4998 and Bacillus_megaterium_SF185__.RAST.CDS.4999
   MetaNetX MNXR80307

12. (S)-2-Aceto-2-hydroxybutanoate pyruvate-lyase (carboxylating), EC 2.2.1.6
   2-Oxobutanoate + Hydroxy ethyl Thiamin diphosphate <=> (S)-2-Aceto-2-hydroxybutanoate + Thiamine diphosphate  (cytosol)
   Genes: Bacillus_megaterium_SF185__.RAST.CDS.5266 and (Bacillus_megaterium_SF185__.RAST.CDS.5268 or Bacillus_megaterium_SF185__.RAST.CDS.5267)
   MetaNetX MNXR79679

13. pyruvatethiamin diphosphate acetaldehydetransferase, EC 2.2.1.6
   proton + Pyruvate + Thiamine diphosphate => Carbon dioxide + Hydroxy ethyl Thiamin diphosphate  (cytosol)
   Genes: Bacillus_megaterium_SF185__.RAST.CDS.1501 or ((Bacillus_megaterium_SF185__.RAST.CDS.5267 or Bacillus_megaterium_SF185__.RAST.CDS.5268) and Bacillus_megaterium_SF185__.RAST.CDS.5266) or Bacillus_megaterium_SF185__.RAST.CDS.740 or (Bacillus_megaterium_SF185__.RAST.CDS.1673 and Bacillus_megaterium_SF185__.RAST.CDS.1672)
   MetaNetX MNXR73600

14. 2-Acetolactate pyruvate-lyase (carboxylating), EC 2.2.1.6
   (S)-2-Acetolactate + Thiamine diphosphate <=> Hydroxy ethyl Thiamin diphosphate + Pyruvate  (cytosol)
   Genes: (Bacillus_megaterium_SF185__.RAST.CDS.5266 and (Bacillus_megaterium_SF185__.RAST.CDS.5268 or Bacillus_megaterium_SF185__.RAST.CDS.5267)) or Bacillus_megaterium_SF185__.RAST.CDS.740
   MetaNetX MNXR70454

15. Valine-pyruvate aminotransferase, reversible, EC 2.6.1.66
   Pyruvate + L-valine <=> 3-methyl-2-oxobutanoate + L-alanine  (cytosol)
   Genes: Bacillus_megaterium_SF185__.RAST.CDS.2834
   MetaNetX MNXR5342

16. 3-methyl-2-oxobutanoate synthase, EC 2.3.3.13, 4.1.3.12
   3-Carboxy-3-hydroxy-4-methylpentanoate + Coenzyme A + proton <=> 3-methyl-2-oxobutanoate + Acetyl-CoA + Water  (cytosol)
   Genes: Bacillus_megaterium_SF185__.RAST.CDS.3530 or Bacillus_megaterium_SF185__.RAST.CDS.5264
   MetaNetX MNXR3135

17. Valine dehydrogenase (NAD+), EC 1.4.1.23
   Water + Nicotinamide adenine dinucleotide + L-valine <=> 3-methyl-2-oxobutanoate + proton + Nicotinamide adenine dinucleotide - reduced + Ammonium  (cytosol)
   Genes: Bacillus_megaterium_SF185__.RAST.CDS.5002
   MetaNetX MNXR93715

18. Valine Transaminase, EC 2.6.1.42, 2.6.1.6
   2-Oxoglutarate + L-valine <=> 3-methyl-2-oxobutanoate + L-glutamate  (cytosol)
   Genes: Bacillus_megaterium_SF185__.RAST.CDS.2970
   KEGG R01214; MetaNetX MNXR96230

19. Isoleucine Transaminase, EC 2.6.1.42
   2-Oxoglutarate + L-isoleucine <=> 3-methyl-2-oxopentanoate + L-glutamate  (cytosol)
   Genes: Bacillus_megaterium_SF185__.RAST.CDS.2970
   Rhea 24804; KEGG R02199; MetaNetX MNXR96228

20. Leucine Transaminase, EC 2.6.1.42, 2.6.1.6, 2.6.1.67
   2-Oxoglutarate + L-leucine <=> 4-methyl-2-oxopentanoate + L-glutamate  (cytosol)
   Genes: Bacillus_megaterium_SF185__.RAST.CDS.2970
   Rhea 18324; KEGG R01090; MetaNetX MNXR96229

21. Lipoamide synthase, EC 1.2.4.1
   S-Acetyldihydrolipoamide + Thiamine diphosphate => Hydroxy ethyl Thiamin diphosphate + lipoamide  (cytosol)
   Genes: Bacillus_megaterium_SF185__.RAST.CDS.1673 and Bacillus_megaterium_SF185__.RAST.CDS.1672
   MetaNetX MNXR79609

22. (S)-2-methylbutanoyl-CoA:oxygen 2,3-oxidoreductase, EC 1.3.8.1
   2 2-methylbutanoyl-CoA(4-) + O2 => 2 2-methylcrotonoyl-CoA(4-) + 2 Water  (cytosol)
   Genes: Bacillus_megaterium_SF185__.RAST.CDS.1182 or Bacillus_megaterium_SF185__.RAST.CDS.1183 or Bacillus_megaterium_SF185__.RAST.CDS.5103 or Bacillus_megaterium_SF185__.RAST.CDS.998 or Bacillus_megaterium_SF185__.RAST.CDS.832 or Bacillus_megaterium_SF185__.RAST.CDS.3407 or Bacillus_megaterium_SF185__.RAST.CDS.3830 or Bacillus_megaterium_SF185__.RAST.CDS.2806
   MetaNetX MNXR79601

23. acyl-CoA dehydrogenase (Isobutiryl-CoA), EC 1.3.8.1
   2 isobutyryl-CoA(4-) + O2 => 2 2-Methylprop-2-enoyl-CoA + 2 Water  (cytosol)
   Genes: Bacillus_megaterium_SF185__.RAST.CDS.3830 or Bacillus_megaterium_SF185__.RAST.CDS.2806 or Bacillus_megaterium_SF185__.RAST.CDS.5103 or Bacillus_megaterium_SF185__.RAST.CDS.998 or Bacillus_megaterium_SF185__.RAST.CDS.832 or Bacillus_megaterium_SF185__.RAST.CDS.3407 or Bacillus_megaterium_SF185__.RAST.CDS.1182 or Bacillus_megaterium_SF185__.RAST.CDS.1183
   MetaNetX MNXR428

24. dihydroxy-acid dehydratase (2,3-dihydroxy-3-methylbutanoate), EC 4.2.1.9
   (R)-2,3-Dihydroxy-3-methylbutanoate => 3-methyl-2-oxobutanoate + Water  (cytosol)
   Genes: Bacillus_megaterium_SF185__.RAST.CDS.2963
   MetaNetX MNXR68691

25. Dihydroxy-acid dehydratase (2,3-dihydroxy-3-methylpentanoate), EC 4.2.1.9
   (R)-2,3-Dihydroxy-3-methylpentanoate => 3-methyl-2-oxopentanoate + Water  (cytosol)
   Genes: Bacillus_megaterium_SF185__.RAST.CDS.2963
   MetaNetX MNXR79704

26. 3 hydroxyisobutyrate dehydrogenase, EC 1.1.1.31
   3-hydroxy-2-methylpropanoate + Nicotinamide adenine dinucleotide => 2-methyl-3-oxopropanoate + proton + Nicotinamide adenine dinucleotide - reduced  (cytosol)
   Genes: Bacillus_megaterium_SF185__.RAST.CDS.2801 or Bacillus_megaterium_SF185__.RAST.CDS.1000
   MetaNetX MNXR2960

27. methylmalonate-semialdehyde dehydrogenase, EC 1.2.1.27
   2-methyl-3-oxopropanoate + Coenzyme A + Nicotinamide adenine dinucleotide => Carbon dioxide + Nicotinamide adenine dinucleotide - reduced + Propanoyl-CoA  (cytosol)
   Genes: (Bacillus_megaterium_SF185__.RAST.CDS.435 or Bacillus_megaterium_SF185__.RAST.CDS.3989) or Bacillus_megaterium_SF185__.RAST.CDS.4977
   MetaNetX MNXR3609

28. 3-isopropylmalate dehydrogenase (EC 1.1.1.85)
   3-Carboxy-2-hydroxy-4-methylpentanoate + Nicotinamide adenine dinucleotide <=> 3-Carboxy-4-methyl-2-oxopentanoate + proton + Nicotinamide adenine dinucleotide - reduced  (cytosol)
   Genes: Bacillus_megaterium_SF185__.RAST.CDS.1969 or Bacillus_megaterium_SF185__.RAST.CDS.5263
   MetaNetX MNXR3132

29. 3-isopropylmalate dehydratase, EC 4.2.1.33
   3-Carboxy-2-hydroxy-4-methylpentanoate <=> 2-Isopropylmaleate + Water  (cytosol)
   Genes: Bacillus_megaterium_SF185__.RAST.CDS.5261 or Bacillus_megaterium_SF185__.RAST.CDS.5262 or (Bacillus_megaterium_SF185__.RAST.CDS.5262 and Bacillus_megaterium_SF185__.RAST.CDS.5261)
   MetaNetX MNXR3134

30. 2-isopropylmalate hydratase, EC 4.2.1.33
   2-Isopropylmaleate + Water <=> 3-Carboxy-3-hydroxy-4-methylpentanoate  (cytosol)
   Genes: Bacillus_megaterium_SF185__.RAST.CDS.5261 or Bacillus_megaterium_SF185__.RAST.CDS.5262 or (Bacillus_megaterium_SF185__.RAST.CDS.5262 and Bacillus_megaterium_SF185__.RAST.CDS.5261)
   MetaNetX MNXR3133

31. ketol-acid reductoisomerase (2,3-dihydroxy-3-methylbutanoate), EC 1.1.1.86
   (R)-2,3-Dihydroxy-3-methylbutanoate + Nicotinamide adenine dinucleotide phosphate <=> (S)-2-Acetolactate + proton + Nicotinamide adenine dinucleotide phosphate - reduced  (cytosol)
   Genes: Bacillus_megaterium_SF185__.RAST.CDS.5265
   MetaNetX MNXR69294

32. (S)-2-Acetolactate isomerase, EC 5.4.99.3, 1.1.1.86
   (S)-2-Acetolactate <=> 2-Oxo-3-hydroxyisovalerate  (cytosol)
   Genes: Bacillus_megaterium_SF185__.RAST.CDS.5265
   MetaNetX MNXR74397

33. ketol-acid reductoisomerase (2,3-dihydroxy-3-methylbutanoate), EC 1.1.1.86
   (R)-2,3-Dihydroxy-3-methylbutanoate + Nicotinamide adenine dinucleotide phosphate <=> 2-Oxo-3-hydroxyisovalerate + proton + Nicotinamide adenine dinucleotide phosphate - reduced  (cytosol)
   Genes: Bacillus_megaterium_SF185__.RAST.CDS.5265
   MetaNetX MNXR74267

34. L-leucine:NAD+ oxidoreductase(deaminating) irreversible
   Water + L-leucine + Nicotinamide adenine dinucleotide => 4-methyl-2-oxopentanoate + proton + Nicotinamide adenine dinucleotide - reduced + Ammonium  (cytosol)
   Genes: Bacillus_megaterium_SF185__.RAST.CDS.5002

35. ile-L[c]:nad[c]+ oxidoreductase(deaminating) irreversible
   Water + L-isoleucine + Nicotinamide adenine dinucleotide => 3-methyl-2-oxopentanoate + proton + Nicotinamide adenine dinucleotide - reduced + Ammonium  (cytosol)
   Genes: Bacillus_megaterium_SF185__.RAST.CDS.5002

36. 2-Methylacetyl-CoA thiolase, EC 2.3.1.16
   2-methylacetoacetyl-CoA(4-) + Coenzyme A => Acetyl-CoA + Propanoyl-CoA  (cytosol)
   Genes: Bacillus_megaterium_SF185__.RAST.CDS.1185 or (Bacillus_megaterium_SF185__.RAST.CDS.2815 or Bacillus_megaterium_SF185__.RAST.CDS.4966 or Bacillus_megaterium_SF185__.RAST.CDS.2949 or Bacillus_megaterium_SF185__.RAST.CDS.999)
   MetaNetX MNXR342

37. Methylcrotonyl-CoA carboxylase, EC 6.4.1.4
   3-methylbut-2-enoyl-CoA(4-) + ATP + Bicarbonate <=> trans-3-methylglutaconyl-CoA(5-) + ADP + proton + hydrogenphosphate  (cytosol)
   Genes: unknown gene and Bacillus_megaterium_SF185__.RAST.CDS.4842
   MetaNetX MNXR3438

38. methylmalonate-semialdehyde dehydrogenase (malonic semialdehyde), EC 1.2.1.27
   Coenzyme A + 3-oxopropanoate + Nicotinamide adenine dinucleotide => Acetyl-CoA + Carbon dioxide + Nicotinamide adenine dinucleotide - reduced  (cytosol)
   Genes: (Bacillus_megaterium_SF185__.RAST.CDS.435 or Bacillus_megaterium_SF185__.RAST.CDS.3989) or Bacillus_megaterium_SF185__.RAST.CDS.4977
   MetaNetX MNXR3607

39. 3-oxoacid CoA-transferase (Succinyl-CoA: acetoacetate), EC 2.8.3.5
   Acetoacetate + Succinyl-CoA => Acetoacetyl-CoA + Succinate  (cytosol)
   Genes: (Bacillus_megaterium_SF185__.RAST.CDS.2814 or Bacillus_megaterium_SF185__.RAST.CDS.4964) or (Bacillus_megaterium_SF185__.RAST.CDS.2813 or Bacillus_megaterium_SF185__.RAST.CDS.4965)

Genes: Bacillus_megaterium_SF185__.RAST.CDS.5265, Bacillus_megaterium_SF185__.RAST.CDS.4997, Bacillus_megaterium_SF185__.RAST.CDS.4999, Bacillus_megaterium_SF185__.RAST.CDS.4998, Bacillus_megaterium_SF185__.RAST.CDS.3530, Bacillus_megaterium_SF185__.RAST.CDS.5264, Bacillus_megaterium_SF185__.RAST.CDS.5266, Bacillus_megaterium_SF185__.RAST.CDS.5268, Bacillus_megaterium_SF185__.RAST.CDS.5267, Bacillus_megaterium_SF185__.RAST.CDS.1501, Bacillus_megaterium_SF185__.RAST.CDS.740, Bacillus_megaterium_SF185__.RAST.CDS.1673, Bacillus_megaterium_SF185__.RAST.CDS.1672, Bacillus_megaterium_SF185__.RAST.CDS.1182, Bacillus_megaterium_SF185__.RAST.CDS.1183, Bacillus_megaterium_SF185__.RAST.CDS.5103, Bacillus_megaterium_SF185__.RAST.CDS.998, Bacillus_megaterium_SF185__.RAST.CDS.832, Bacillus_megaterium_SF185__.RAST.CDS.3407, Bacillus_megaterium_SF185__.RAST.CDS.3830, Bacillus_megaterium_SF185__.RAST.CDS.2806, Bacillus_megaterium_SF185__.RAST.CDS.2963, Bacillus_megaterium_SF185__.RAST.CDS.2801, Bacillus_megaterium_SF185__.RAST.CDS.1000, Bacillus_megaterium_SF185__.RAST.CDS.2970, Bacillus_megaterium_SF185__.RAST.CDS.1969, Bacillus_megaterium_SF185__.RAST.CDS.5263, Bacillus_megaterium_SF185__.RAST.CDS.5261, Bacillus_megaterium_SF185__.RAST.CDS.5262, Bacillus_megaterium_SF185__.RAST.CDS.5002, Bacillus_megaterium_SF185__.RAST.CDS.1185, Bacillus_megaterium_SF185__.RAST.CDS.2815, Bacillus_megaterium_SF185__.RAST.CDS.4966, Bacillus_megaterium_SF185__.RAST.CDS.2949, Bacillus_megaterium_SF185__.RAST.CDS.999, Bacillus_megaterium_SF185__.RAST.CDS.4842, Bacillus_megaterium_SF185__.RAST.CDS.435, Bacillus_megaterium_SF185__.RAST.CDS.3989, Bacillus_megaterium_SF185__.RAST.CDS.4977, Bacillus_megaterium_SF185__.RAST.CDS.2814, Bacillus_megaterium_SF185__.RAST.CDS.4964, Bacillus_megaterium_SF185__.RAST.CDS.2813, Bacillus_megaterium_SF185__.RAST.CDS.4965, Bacillus_megaterium_SF185__.RAST.CDS.2834